Nitrotoluene degradation - Ralstonia pickettii DTP0602
KEGG pathway rpj00633
Organism: Ralstonia pickettii DTP0602 (Prokaryotes > Bacteria > Betaproteobacteria > Ralstonia)
The steps and any description are KEGG's general ones. This genome's genes are matched to them by orthology.
Class: Metabolism > Xenobiotics biodegradation and metabolism

Reactions:
  Trinitrotoluene => 4-Hydroxylamino-2,6-dinitrotoluene. Trinitrotoluene + 2 NADPH + 2 H+ <=> 4-Hydroxylamino-2,6-dinitrotoluene + 2 NADP+ + H2O (R08014, EC 1.-.-.-). Catalysed by N-ethylmaleimide reductase: N234_12895, N234_37350, N234_12130.
  Trinitrotoluene => 4-Hydroxylamino-2,6-dinitrotoluene. Trinitrotoluene + 2 NADH + 2 H+ <=> 4-Hydroxylamino-2,6-dinitrotoluene + 2 NAD+ + H2O (R08017, EC 1.-.-.-). Catalysed by N-ethylmaleimide reductase: N234_12895, N234_37350, N234_12130.
  Trinitrotoluene => 2-Hydroxylamino-4,6-dinitrotoluene. Trinitrotoluene + 2 NADH + 2 H+ <=> 2-Hydroxylamino-4,6-dinitrotoluene + 2 NAD+ + H2O (R08042, EC 1.-.-.-). Catalysed by N-ethylmaleimide reductase: N234_12895, N234_37350, N234_12130.
  2,4-Dinitrotoluene => 4-Methyl-5-nitrocatechol. 2,4-Dinitrotoluene + NADH + Oxygen + H+ <=> 4-Methyl-5-nitrocatechol + NAD+ + Nitrite (R09233, EC 1.14.12.24). Catalysed by naphthalene 1,2-dioxygenase ferredoxin component: N234_28715; naphthalene 1,2-dioxygenase ferredoxin reductase component: N234_28700.
